A KEGG organism pathway
Organism: Candidatus Phytoplasma solani (Prokaryotes > Bacteria > Mycoplasmatota > Phytoplasma)
The steps and any description are KEGG's general ones. This genome's genes are matched to them by orthology.
Only part of this genome's gene assignments is listed here.

## Interactions and regulation (reference wiring, genes placed by orthology)
* Spermidine/Putrescine is linked to the complex of potA + potB + potD + potC (relation type not given).
* Maltose/Maltodextrin is linked to malK (relation type not given).
* Galactose oligosaccharide/Cyclomaltodextrin/Maltodextrin is linked to malK (relation type not given).
* L-Lysine is linked to the complex of S284_01150 [lysY] + S284_01140 [lysX2] + S284_01160 [lysX1] (relation type not given).
* Melibiose/Raffinose/Isomaltotriose is linked to malK (relation type not given).
* Mannitol/D-Sorbitol is linked to malK (relation type not given).
* D-Methionine is linked to the complex of metN + metI (relation type not given).
* Sucrose/Maltose/alpha,alpha-Trehalose is linked to malK (relation type not given).
* Oligopeptide is linked to dppF2 (relation type not given).
* Cellobiose is linked to malK (relation type not given).
* alpha-1,5-L-Arabinobiose/alpha-1,5-L-Arabinotriose/alpha-1,5-L-Arabinotetraose is linked to malK (relation type not given).
* Chitobiose is linked to malK (relation type not given).
* D-Glucose/D-Mannose is linked to malK (relation type not given).
* Zinc cation/Manganese/Fe2+ is linked to the complex of znuC + znuB1 + znuB2 + znuA (relation type not given).
* Biotin is linked to the complex of cbiQ1/cbiQ2 + cbiO2 + cbiO3 (relation type not given).

## Genes
* metN (S284_03910): D-methionine transport system ATP-binding protein [K02071]
* metI (S284_03930): D-methionine transport system permease protein [K02072]
* malK (S284_02110): multiple sugar transport system ATP-binding protein [K10112; EC 7.5.2.-]
* dppF2 (S284_02520): oligopeptide transport system ATP-binding protein [K10823]
* potC (S284_04410): spermidine/putrescine transport system substrate-binding protein [K11069]
* potD (S284_04420): spermidine/putrescine transport system permease protein [K11070]
* potB (S284_04430): spermidine/putrescine transport system permease protein [K11071]
* potA (S284_04440): spermidine/putrescine transport system ATP-binding protein [K11072; EC 7.6.2.11]
* znuA (S284_00820): manganese/zinc/iron transport system substrate-binding protein [K11707]
* znuB2 (S284_00800): manganese/zinc/iron transport system permease protein [K11708]
* znuB1 (S284_00790): manganese/zinc/iron transport system permease protein [K11709]
* znuC (S284_00810): manganese/zinc/iron transport system ATP- binding protein [K11710; EC 7.2.2.5]
* cbiQ1 (S284_02660): energy-coupling factor transport system permease protein [K16785]
* cbiQ2 (S284_03230): energy-coupling factor transport system permease protein [K16785]
* cbiO2 (S284_03210): energy-coupling factor transport system ATP-binding protein [K16786; EC 7.-.-.-]
* cbiO3 (S284_03220): energy-coupling factor transport system ATP-binding protein [K16787; EC 7.-.-.-]
* S284_01160: putative lysine transport system substrate-binding protein [K17073]
* S284_01140: Amino acid ABC superfamily, permease [K17074]
* S284_01150: putative lysine transport system ATP-binding protein [K17076]
* mdlB (S284_02480): ATP-binding cassette, subfamily B, multidrug efflux pump [K18887]
* mdlA (S284_02490): ATP-binding cassette, subfamily B, multidrug efflux pump [K18888]

Name of this pathway: ABC transporters - Candidatus Phytoplasma solani
KEGG pathway psol02010
Class: Environmental Information Processing > Membrane transport

The ATP-binding cassette (ABC) transporters form one of the largest known protein families, and are widespread in bacteria, archaea, and eukaryotes. They couple ATP hydrolysis to active transport of a wide variety of substrates such as ions, sugars, lipids, sterols, peptides, proteins, and drugs. The structure of a prokaryotic ABC transporter usually consists of three components; typically two integral membrane proteins each having six transmembrane segments, two peripheral proteins that bind and hydrolyze ATP, and a periplasmic (or lipoprotein) substrate-binding protein. Many of the genes for the three components form operons as in fact observed in many bacterial and archaeal genomes. On the other hand, in a typical eukaryotic ABC transporter, the membrane spanning protein and the ATP-binding protein are fused, forming a multi-domain protein with the membrane-spanning domain (MSD) and the nucleotide-binding domain (NBD).
